GMP biosynthesis via salvage pathway in Mesorhizobium metallidurans STM 2683

Class: Purine metabolism. Proteins placed by automatic annotation (unreviewed entries).

Sub-pathway: GMP from guanine
Step 1 of 1: hypoxanthine phosphoribosyltransferase (EC 2.4.2.8); xanthine phosphoribosyltransferase (EC 2.4.2.22). Genes: gpt (MESS2_340014, M5ER95)
  IMP + diphosphate = hypoxanthine + 5-phospho-alpha-D-ribose 1-diphosphate [RHEA:17973]
  GMP + diphosphate = guanine + 5-phospho-alpha-D-ribose 1-diphosphate [RHEA:25424]
  XMP + diphosphate = xanthine + 5-phospho-alpha-D-ribose 1-diphosphate [RHEA:10800]
